Hexose metabolism in Hymenobacter swuensis DY53

Class: Carbohydrate metabolism. Proteins placed by automatic annotation (unreviewed entries).

Member: aldose 1-epimerase (EC 5.1.3.3). Genes: Hsw_2684 (W8EYT5), Hsw_2700 (W8F993)
  alpha-D-glucose = beta-D-glucose [RHEA:10264]
